A KEGG organism pathway
Organism: Stutzerimonas frequens (Prokaryotes > Bacteria > other Gammaproteobacteria > Stutzerimonas)
The steps and any description are KEGG's general ones. This genome's genes are matched to them by orthology.
Only part of this genome's gene assignments is listed here.

Genes:
* DM292_00145: serine acetyltransferase [K00640; EC 2.3.1.30]
* cysE (DM292_03415): serine O-acetyltransferase [K00640; EC 2.3.1.30]
* cysE (DM292_03505): serine O-acetyltransferase [K00640; EC 2.3.1.30]

The pathway described above: Exopolysaccharide biosynthesis - Stutzerimonas frequens
KEGG pathway psed00543
Class: Metabolism > Glycan biosynthesis and metabolism

Extracellular polysaccharides or exopolysaccharides (EPS) are diverse macromolecules synthesized by microorganisms and secreted into the surrounding environment. Major parts of biofilms for bacterial communities are formed by exopolysaccharides, such as colonic acid, alginate, Psl polysaccharide, poly-N-acetyl-glucosamine and vibrio polysaccharide. Other examples of EPSs include amylovoran and stewartan in plant-pathogenic bacteria, as well as industrially used xanthan.
